Imatinib and chronic myeloid leukemia
Organism: Equus caballus. WikiPathways WP3640.
This pathway was inferred from Homo sapiens pathway WP3640.gpml (WP3640_r142089) with a 90.0% conversion rate.
Classified as: chronic myeloid leukemia; hematopoietic stem cell; monocyte; disease pathway; chronic myeloid leukemia pathway; myeloid leukocyte; erythrocyte

Hematopoietic Stem Cells found in bone marrow can differentiate into Monocytes and Erythrocytes, or in the case of Chronic Myeloid Leukemia (CML), they can continue to proliferate, undifferentiated, in blood. CML is caused by the Philadelphia translocation (Ph), which puts ABL behind BCR. The BRC-ABL fusion is a constitutively on tyrosine kinase that indirectly counteracts erythroid differentiation, thus promoting the continued proliferation underlying CML. Imatinib is a tyrosine kinase inhibitor that binds ABL and in turn promotes healthy erythroid differentiation by counteracting BRC-ABL activity. Imatinib resistance can be conferred by the over-expression of ABC drug transporters and competitive binding kinases.


The pathway diagram above aligns molecules with the cell fates they promote, to help keep track of inhibition-of-inhibition-of-inhibition sequences, for example. The known mechanisms of imatinib resistance are at the bottom, under CML cell fate and are shown interacting with imatinib, which is under the erythrocyte cell fate. 

Proteins on this pathway have targeted assays available via the CPTAC Assay Portal.

Steps of the pathway:
- vesicle leads to vesicle
- SPRED2 leads to [Erythroid differentiation]
- LYL1 leads to [Erythroid differentiation]
- LYL1 inhibits [Monocyte differentiation]
- FLT1 leads to [Monocyte differentiation]
- CSF1R leads to GAB2
- GAB2 leads to [Monocyte differentiation]
- (PIM1, PIM2) leads to MYC
- MYC leads to SKP2 (PMID 22710719)
- MYC -> PVT1 RNA (transcription/translation) (PMID 17503467)
- SKP2 inhibits CDKN1B
- CDKN1B inhibits [G1/S cell cycle transition]
- [G1/S cell cycle transition] leads to [Proliferation]
- PVT1 RNA leads to MYC
- PVT1 RNA leads to NOP2
- FOXO3 -> GADD45A (transcription/translation) (inhibited by MYC; PMID 21835778)
- GADD45A inhibits [G1/S cell cycle transition]
- (BCR, ABL1) leads to SKP2
- BCR -- ABL1
- (ABCB1, ABCG2) inhibits Imatinib
- Imatinib inhibits ABL1
- Imatinib inhibits (KIT, PDGFRA, PDGFRB, CSF1R)

Gene products (21): BCR, PVT1, ABL1, MYC, ABCB1, ABCG2, KIT, PDGFRA, PDGFRB, CDKN1B, SKP2, CSF1R, GADD45A, FOXO3, NOP2, SPRED2, LYL1, PIM1, PIM2, GAB2, FLT1

Small molecules: Imatinib (HMDB0014757)

Linked pathways: Erythroid differentiation; Proliferation; G1/S cell cycle transition; Monocyte differentiation
Diagram labels: Proliferating CML cell; Differentiated erythrocyte; Monocyte; Blood; Bone marrow; Hematopoietic stem cell (HSC); Transport; Competitive binding
Literature for components:
- PVT1 RNA: PMID 25883951
- SKP2: PMID 15833859
References:
- Daub H et al. (2004) Strategies to overcome resistance to targeted protein kinase inhibitors. Nat Rev Drug Discov. PMID 15573099
- Gómez-Casares MT et al. (2013) MYC antagonizes the differentiation induced by imatinib in chronic myeloid leukemia cells through downregulation of p27(KIP1.). Oncogene. PMID 22710719
- Amente S et al. (2011) Myc and PI3K/AKT signaling cooperatively repress FOXO3a-dependent PUMA and GADD45a gene expression. Nucleic Acids Res. PMID 21835778
- Andreu EJ et al. (2005) BCR-ABL induces the expression of Skp2 through the PI3K pathway to promote p27Kip1 degradation and proliferation of chronic myelogenous leukemia cells. Cancer Res. PMID 15833859
- Carramusa L et al. (2007) The PVT-1 oncogene is a Myc protein target that is overexpressed in transformed cells. J Cell Physiol. PMID 17503467
- Colombo T et al. (2015) PVT1: a rising star among oncogenic long noncoding RNAs. Biomed Res Int. PMID 25883951
- Eechoute K et al. (2011) Drug transporters and imatinib treatment: implications for clinical practice. Clin Cancer Res. PMID 21163869
- Scheinfeld N (2006) A comprehensive review of imatinib mesylate (Gleevec) for dermatological diseases. J Drugs Dermatol. PMID 16485879